Nucleotide excision repair - Veillonella parvula
KEGG pathway vpr03420
Organism: Veillonella parvula (Prokaryotes > Bacteria > other Bacillota > Veillonella)
Projected from a reference pathway through KEGG orthologs, so not all of it need apply to this organism.
Class: Genetic Information Processing > Replication and repair

Nucleotide excision repair (NER) is a mechanism to recognize and repair bulky DNA damage caused by compounds, environmental carcinogens, and exposure to UV-light. In humans hereditary defects in the NER pathway are linked to at least three diseases: xeroderma pigmentosum (XP), Cockayne syndrome (CS), and trichothiodystrophy (TTD). The repair of damaged DNA involves at least 30 polypeptides within two different sub-pathways of NER known as transcription-coupled repair (TCR-NER) and global genome repair (GGR-NER). TCR refers to the expedited repair of lesions located in the actively transcribed strand of genes by RNA polymerase II (RNAP II). In GGR-NER the first step of damage recognition involves XPC-hHR23B complex together with XPE complex (in prokaryotes, uvrAB complex). The following steps of GGR-NER and TCR-NER are similar.

## Genes
- Vpar_1362: transcription-repair coupling factor [K03723; EC 5.6.2.4]
- Vpar_0709: excinuclease ABC, A subunit [K03701]
- Vpar_0708: excinuclease ABC, B subunit [K03702]
- Vpar_0710: excinuclease ABC, C subunit [K03703]
- Vpar_1000: ATP-dependent DNA helicase PcrA [K03657; EC 5.6.2.4]
- Vpar_1632: UvrD/REP helicase [K03657; EC 5.6.2.4]
- Vpar_0999: DNA ligase, NAD-dependent [K01972; EC 6.5.1.2]
